# Folate biosynthesis - Diospyros lotus (date-plum)
KEGG pathway dlt00790
Organism: Diospyros lotus (date-plum) (Eukaryotes > Plants > Eudicots > Ebony family)
Genes are placed on KEGG's reference pathway by orthology. The organism may not use every step.
Only part of this genome's gene assignments is listed here.
Class: Metabolism > Metabolism of cofactors and vitamins

Molybdenum cofactor biosynthesis, GTP => molybdenum cofactor (module M00880, complete in this genome):
Step 1: GTP => (8S)-3',8-Cyclo-7,8-dihydroguanosine 5'-triphosphate. GTP + S-Adenosyl-L-methionine + Reduced acceptor <=> (8S)-3',8-Cyclo-7,8-dihydroguanosine 5'-triphosphate + 5'-Deoxyadenosine + L-Methionine + Acceptor (R09394, EC 4.1.99.22). Catalysed by GTP 3',8-cyclase: 127786818.
Step 2: (8S)-3',8-Cyclo-7,8-dihydroguanosine 5'-triphosphate => Precursor Z. (8S)-3',8-Cyclo-7,8-dihydroguanosine 5'-triphosphate + H2O <=> Precursor Z + Diphosphate (R11372, EC 4.6.1.17). Catalysed by cyclic pyranopterin monophosphate synthase: 127802560.
Step 3: Precursor Z => Molybdopterin. Precursor Z + 2 Thiocarboxy-[sulfur-carrier protein] <=> Molybdopterin + 2 Sulfur-carrier protein (R09395, EC 2.8.1.12). Catalysed by molybdopterin synthase catalytic subunit: 127786684.
Step 4: Molybdopterin => Adenylated molybdopterin. ATP + Molybdopterin <=> Diphosphate + Adenylated molybdopterin (R09726, EC 2.7.7.75). Catalysed by gephyrin: 127793973.
Step 5: Adenylated molybdopterin => Molybdoenzyme molybdenum cofactor. Adenylated molybdopterin + Molybdate <=> Molybdoenzyme molybdenum cofactor + AMP + H2O (R09735, EC 2.10.1.1). Catalysed by gephyrin: 127793973.

Tetrahydrofolate biosynthesis, mediated by ribA and trpF, GTP => THF (module M00840, partly present):
Step 1: GTP => 2,5-Diamino-6-(5-phospho-D-ribosylamino)pyrimidin-4(3H)-one. GTP + 4 H2O <=> Formate + 2,5-Diamino-6-(5-phospho-D-ribosylamino)pyrimidin-4(3H)-one + 2 Orthophosphate (R00425, EC 3.5.4.25). Catalysed by 3,4-dihydroxy 2-butanone 4-phosphate synthase / GTP cyclohydrolase II: 127798227.
Step 2: 2,5-Diamino-6-(5-phospho-D-ribosylamino)pyrimidin-4(3H)-one => Dihydroneopterin phosphate. Reaction R11072.
Step 3: Dihydroneopterin phosphate => 7,8-Dihydroneopterin. Reaction R04621.
Step 4: 7,8-Dihydroneopterin => 6-(Hydroxymethyl)-7,8-dihydropterin. 7,8-Dihydroneopterin <=> Glycolaldehyde + 6-(Hydroxymethyl)-7,8-dihydropterin (R03504, EC 4.1.2.25). Catalysed by 7,8-dihydroneopterin aldolase/epimerase/oxygenase: 127799178.
Step 5: 6-(Hydroxymethyl)-7,8-dihydropterin => 6-Hydroxymethyl-7,8-dihydropterin diphosphate. ATP + 6-(Hydroxymethyl)-7,8-dihydropterin <=> AMP + 6-Hydroxymethyl-7,8-dihydropterin diphosphate (R03503, EC 2.7.6.3). Catalysed by 2-amino-4-hydroxy-6-hydroxymethyldihydropteridine diphosphokinase / dihydropteroate synthase: 127797209.
Step 6: From the product of step 4: 6-(Hydroxymethyl)-7,8-dihydropterin => Dihydropteroate. 6-(Hydroxymethyl)-7,8-dihydropterin + 4-Aminobenzoate <=> Dihydropteroate + H2O (R03066, EC 2.5.1.15). Catalysed by 2-amino-4-hydroxy-6-hydroxymethyldihydropteridine diphosphokinase / dihydropteroate synthase: 127797209.
Step 7: From the product of step 5: 6-Hydroxymethyl-7,8-dihydropterin diphosphate => Dihydropteroate. 6-Hydroxymethyl-7,8-dihydropterin diphosphate + 4-Aminobenzoate <=> Diphosphate + Dihydropteroate (R03067, EC 2.5.1.15). Catalysed by 2-amino-4-hydroxy-6-hydroxymethyldihydropteridine diphosphokinase / dihydropteroate synthase: 127797209.
Step 8: Dihydropteroate => Dihydrofolate. ATP + Dihydropteroate + L-Glutamate <=> ADP + Orthophosphate + Dihydrofolate (R02237, EC 6.3.2.12). Catalysed by dihydrofolate synthase: 127810175.
Step 9: Dihydrofolate <=> Tetrahydrofolate. Reaction R00936 or R00939.

Further reactions:
- 7,8-Dihydroneopterin 3'-triphosphate => 7,8-Dihydroneopterin. 7,8-Dihydroneopterin 3'-triphosphate + 3 H2O <=> 7,8-Dihydroneopterin + 3 Orthophosphate (R04620, EC 3.1.3.1). Catalysed by alkaline phosphatase D: 127807450.
- 7,8-Dihydroneopterin => 7,8-Dihydroxanthopterin. 7,8-Dihydroneopterin + Oxygen <=> 7,8-Dihydroxanthopterin + Formate + Glycolaldehyde (R11037, EC 1.13.11.81). Catalysed by 7,8-dihydroneopterin aldolase/epimerase/oxygenase: 127799178.
- 7,8-Dihydroneopterin <=> 7,8-Dihydromonapterin (R11073, EC 5.1.99.8). Catalysed by 7,8-dihydroneopterin aldolase/epimerase/oxygenase: 127799178.
- Molybdoenzyme molybdenum cofactor => Thio-molybdenum cofactor. Molybdoenzyme molybdenum cofactor + L-Cysteine + Reduced acceptor + H+ <=> Thio-molybdenum cofactor + L-Alanine + H2O + Acceptor (R11583, EC 2.8.1.9). Catalysed by molybdenum cofactor sulfurtransferase: 127793305.
- Chorismate => 4-Amino-4-deoxychorismate. Chorismate + L-Glutamine <=> 4-Amino-4-deoxychorismate + L-Glutamate (R01716, EC 2.6.1.85). Catalysed by para-aminobenzoate synthetase: 127797230.
- 4-Amino-4-deoxychorismate => 4-Aminobenzoate. 4-Amino-4-deoxychorismate <=> 4-Aminobenzoate + Pyruvate (R05553, EC 4.1.3.38). Catalysed by 4-amino-4-deoxychorismate lyase: 127795608.
- THF-polyglutamate => Tetrahydrofolate. THF-polyglutamate + (n-1) H2O <=> Tetrahydrofolate + (n-1) L-Glutamate (R04242, EC 3.4.19.9). Catalysed by gamma-glutamyl hydrolase: 127792430.

Modules complete in this genome:
- Molybdenum cofactor biosynthesis, GTP => molybdenum cofactor (M00880)
